Riboflavin metabolism - Streptomyces xanthophaeus
KEGG pathway sxt00740
Organism: Streptomyces xanthophaeus (Prokaryotes > Bacteria > Actinomycetota > Streptomyces)
The steps and any description are KEGG's general ones. This genome's genes are matched to them by orthology.
Class: Metabolism > Metabolism of cofactors and vitamins

[Riboflavin biosynthesis, plants and bacteria, GTP => riboflavin/FMN/FAD (module M00125, partly present)]
1. GTP => 2,5-Diamino-6-(5-phospho-D-ribosylamino)pyrimidin-4(3H)-one. GTP + 4 H2O <=> Formate + 2,5-Diamino-6-(5-phospho-D-ribosylamino)pyrimidin-4(3H)-one + 2 Orthophosphate (R00425, EC 3.5.4.25). Catalysed by GTP cyclohydrolase II: ribA_1 (KPP03845_101311), ribA_3 (KPP03845_106264); 3,4-dihydroxy 2-butanone 4-phosphate synthase / GTP cyclohydrolase II: ribBA (KPP03845_101643).
2. 2,5-Diamino-6-(5-phospho-D-ribosylamino)pyrimidin-4(3H)-one => 5-Amino-6-(5'-phosphoribosylamino)uracil. 2,5-Diamino-6-(5-phospho-D-ribosylamino)pyrimidin-4(3H)-one + H2O <=> 5-Amino-6-(5'-phosphoribosylamino)uracil + Ammonia (R03459, EC 3.5.4.26). Catalysed by diaminohydroxyphosphoribosylaminopyrimidine deaminase / 5-amino-6-(5-phosphoribosylamino)uracil reductase: ribD_1 (KPP03845_101310), ribD_2 (KPP03845_101646).
3. 5-Amino-6-(5'-phosphoribosylamino)uracil => 5-Amino-6-(5'-phospho-D-ribitylamino)uracil. 5-Amino-6-(5'-phospho-D-ribitylamino)uracil + NADP+ <=> 5-Amino-6-(5'-phosphoribosylamino)uracil + NADPH + H+ (R03458, EC 1.1.1.193). Catalysed by diaminohydroxyphosphoribosylaminopyrimidine deaminase / 5-amino-6-(5-phosphoribosylamino)uracil reductase: ribD_1, ribD_2.
4. 5-Amino-6-(5'-phospho-D-ribitylamino)uracil => 5-Amino-6-(1-D-ribitylamino)uracil. Reaction R07280. No gene is listed for this step.
5. New starting compound: D-Ribulose 5-phosphate => L-3,4-Dihydroxybutan-2-one 4-phosphate. D-Ribulose 5-phosphate <=> L-3,4-Dihydroxybutan-2-one 4-phosphate + Formate (R07281, EC 4.1.99.12). Catalysed by 3,4-dihydroxy 2-butanone 4-phosphate synthase / GTP cyclohydrolase II: ribBA.
6. 5-Amino-6-(1-D-ribitylamino)uracil + L-3,4-Dihydroxybutan-2-one 4-phosphate => 6,7-Dimethyl-8-(D-ribityl)lumazine. 5-Amino-6-(1-D-ribitylamino)uracil + L-3,4-Dihydroxybutan-2-one 4-phosphate <=> 6,7-Dimethyl-8-(D-ribityl)lumazine + 2 H2O + Orthophosphate (R04457, EC 2.5.1.78). Catalysed by 6,7-dimethyl-8-ribityllumazine synthase: ribH (KPP03845_101642).
7. 6,7-Dimethyl-8-(D-ribityl)lumazine => Riboflavin. 2 6,7-Dimethyl-8-(D-ribityl)lumazine <=> Riboflavin + 5-Amino-6-(1-D-ribitylamino)uracil (R00066, EC 2.5.1.9). Catalysed by riboflavin synthase: ribE (KPP03845_101645).
8. Riboflavin => FMN. ATP + Riboflavin <=> ADP + FMN (R00549, EC 2.7.1.26). Catalysed by riboflavin kinase / FMN adenylyltransferase: ribF (KPP03845_105418).
9. FMN => FAD. ATP + FMN <=> Diphosphate + FAD (R00161, EC 2.7.7.2). Catalysed by riboflavin kinase / FMN adenylyltransferase: ribF.

[Further reactions]
Dimethylallyl phosphate + Reduced FMN => Prenylated FMNH2. Dimethylallyl phosphate + Reduced FMN <=> Prenylated FMNH2 + Orthophosphate (R11225, EC 2.5.1.129). Catalysed by flavin prenyltransferase: ubiX (KPP03845_104364).
FMN => Reduced FMN. Reduced FMN + NADP+ <=> FMN + NADPH + H+ (R05706, EC 1.5.1.38). Catalysed by FMN reductase: arsH (KPP03845_100424), msuE (KPP03845_100545), ssuE (KPP03845_105617).
